Pathway: RNA polymerase - Paracoccus aestuarii
KEGG pathway paex03020
Organism: Paracoccus aestuarii (Prokaryotes > Bacteria > Alphaproteobacteria > Paracoccus)
Projected from a reference pathway through KEGG orthologs, so not all of it need apply to this organism.
Class: Genetic Information Processing > Transcription

## Genes
- rpoB (JHW48_12880): DNA-directed RNA polymerase subunit beta [K03043; EC 2.7.7.6]
- rpoC (JHW48_12875): DNA-directed RNA polymerase subunit beta' [K03046; EC 2.7.7.6]
- JHW48_03610: DNA-directed RNA polymerase subunit alpha [K03040; EC 2.7.7.6]
- JHW48_02845: DNA-directed RNA polymerase subunit omega [K03060; EC 2.7.7.6]
